Organism: Chara braunii
Source: MapMan bin assignment (PLAZA 5.0)

Genes assigned to this bin (1):
- CBR_g5711

MapMan bin: Protein biosynthesis > mRNA quality control > Exon Junction complex (EJC) > peripheral components > component PININ
Identifier: 17.3.1.2.5
Parent bin: Protein biosynthesis > mRNA quality control > Exon Junction complex (EJC) > peripheral components
